Organism: Thiohalophilus thiocyanatoxydans. Proteins placed by automatic annotation (unreviewed entries).

Sub-pathway: 5-aminolevulinate from L-glutamyl-tRNA(Glu)
Step 1 of 2: glutamyl-tRNA reductase (EC 1.2.1.70). Genes: hemA (EDC23_2785, A0A4R8IMJ2)
  (S)-4-amino-5-oxopentanoate + tRNA(Glu) + NADP(+) = L-glutamyl-tRNA(Glu) + NADPH + H(+) [RHEA:12344]
Step 2 of 2: glutamate-1-semialdehyde 2,1-aminomutase (EC 5.4.3.8). Genes: hemL (EDC23_1966, A0A4V3H3S2)
  (S)-4-amino-5-oxopentanoate = 5-aminolevulinate [RHEA:14265]

Sub-pathway: coproporphyrinogen-III from 5-aminolevulinate
Step 1 of 4: porphobilinogen synthase (EC 4.2.1.24). Genes: EDC23_0259 (A0A4R8ITE2)
  2 5-aminolevulinate = porphobilinogen + 2 H2O + H(+) [RHEA:24064]
Step 2 of 4: hydroxymethylbilane synthase (EC 2.5.1.61). Genes: hemC (EDC23_0109, A0A4R8IW55)
  4 porphobilinogen + H2O = hydroxymethylbilane + 4 NH4(+) [RHEA:13185]
Step 3 of 4: uroporphyrinogen-III synthase (EC 4.2.1.75). Genes: EDC23_0110 (A0A4R8IRT0)
  hydroxymethylbilane = uroporphyrinogen III + H2O [RHEA:18965]
Step 4 of 4: uroporphyrinogen decarboxylase (EC 4.1.1.37). Genes: hemE (EDC23_0338, A0A4R8J0Y4)
  uroporphyrinogen III + 4 H(+) = coproporphyrinogen III + 4 CO2 [RHEA:19865]

Sub-pathway: protoporphyrinogen-IX from coproporphyrinogen-III (AdoMet route)
Step 1 of 1: coproporphyrinogen dehydrogenase (EC 1.3.98.3). Genes: EDC23_2179 (A0A4R8IID2)
  coproporphyrinogen III + 2 S-adenosyl-L-methionine = protoporphyrinogen IX + 2 5'-deoxyadenosine + 2 L-methionine + 2 CO2 [RHEA:15425]

Sub-pathway: protoporphyrinogen-IX from coproporphyrinogen-III (O2 route)
Step 1 of 1: coproporphyrinogen oxidase (EC 1.3.3.3). Genes: hemF (EDC23_0059, A0A4R8IW13)
  coproporphyrinogen III + O2 + 2 H(+) = protoporphyrinogen IX + 2 CO2 + 2 H2O [RHEA:18257]

Sub-pathway: protoporphyrin-IX from protoporphyrinogen-IX
Step 1 of 1. Genes: EDC23_1961 (A0A4R8IMY2)
  protoporphyrinogen IX + 3 A = protoporphyrin IX + 3 AH2 [RHEA:62000]

Pathway: protoporphyrin-IX biosynthesis (porphyrin-containing compound metabolism) in Thiohalophilus thiocyanatoxydans.
